EMBL GEMs Pelistega indica HM 7: Membrane Lipid Metabolism
Organism: Pelistega indica HM 7
38 reactions and 14 genes.
The model file names no subsystems; reactions are grouped by the subsystem or pathway that their identifiers have in BiGG, VMH, KEGG or MetaCyc, so a group may be only a fragment of its pathway.

- Butanoyl-CoA + FAD ⇌ Crotonoyl-CoA + FADH2 in the cytosol. Acyl-CoA dehydrogenase (butanoyl-CoA) (EC 1.3.99.3), encoded by WP_023948754.1 or WP_023951749.1 or WP_023952457.1.
- (S)-3-Hydroxybutanoyl-CoA ⇌ Crotonoyl-CoA + H2O in the cytosol. 3-hydroxyacyl-CoA dehydratase (3-hydroxybutanoyl-CoA) (EC 4.2.1.55), encoded by WP_023953084.1.
- FAD + Hexanoyl-CoA (n-C6:0CoA) ⇌ FADH2 + Trans-Hex-2-enoyl-CoA in the cytosol. Acyl-CoA dehydrogenase (hexanoyl-CoA) (EC 1.3.99.3), encoded by WP_023948754.1 or WP_023951749.1 or WP_023952457.1.
- (S)-3-Hydroxyhexanoyl-CoA ⇌ H2O + Trans-Hex-2-enoyl-CoA in the cytosol. 3-hydroxyacyl-CoA dehydratase (3-hydroxyhexanoyl-CoA) (EC 4.2.1.74), encoded by WP_023953084.1.
- FAD + Octanoyl-CoA (n-C8:0CoA) ⇌ FADH2 + Trans-Oct-2-enoyl-CoA in the cytosol. Acyl-CoA dehydrogenase (octanoyl-CoA) (EC 1.3.99.3), encoded by WP_023948754.1 or WP_023951749.1.
- (S)-3-Hydroxyoctanoyl-CoA ⇌ H2O + Trans-Oct-2-enoyl-CoA in the cytosol. 3-hydroxyacyl-CoA dehydratase (3-hydroxyoctanoyl-CoA) (EC 4.2.1.74), encoded by WP_023953084.1.
- Decanoyl-CoA (n-C10:0CoA) + FAD ⇌ Trans-Dec-2-enoyl-CoA + FADH2 in the cytosol. Acyl-CoA dehydrogenase (decanoyl-CoA) (EC 1.3.99.3), encoded by WP_023948754.1 or WP_023951749.1.
- (S)-3-Hydroxydecanoyl-CoA ⇌ Trans-Dec-2-enoyl-CoA + H2O in the cytosol. 3-hydroxyacyl-CoA dehydratase (3-hydroxydecanoyl-CoA) (EC 4.2.1.74), encoded by WP_023953084.1.
- Dodecanoyl-CoA (n-C12:0CoA) + FAD → Trans-Dodec-2-enoyl-CoA + FADH2 in the cytosol. Acyl-CoA dehydrogenase (dodecanoyl-CoA) (EC 1.3.99.3), encoded by WP_023948754.1 or WP_023951749.1.
- (S)-3-Hydroxydodecanoyl-CoA ⇌ Trans-Dodec-2-enoyl-CoA + H2O in the cytosol. 3-hydroxyacyl-CoA dehydratase (3-hydroxydodecanoyl-CoA) (EC 4.2.1.74), encoded by WP_023953084.1.
- FAD + Tetradecanoyl-CoA (n-C14:0CoA) ⇌ FADH2 + Trans-Tetradec-2-enoyl-CoA in the cytosol. Acyl-CoA dehydrogenase (tetradecanoyl-CoA) (EC 1.3.99.3), encoded by WP_023948754.1 or WP_023951749.1.
- (S)-3-Hydroxytetradecanoyl-CoA ⇌ H2O + Trans-Tetradec-2-enoyl-CoA in the cytosol. 3-hydroxyacyl-CoA dehydratase (3-hydroxytetradecanoyl-CoA) (EC 4.2.1.74), encoded by WP_023953084.1.
- FAD + Palmitoyl-CoA (n-C16:0CoA) ⇌ FADH2 + Trans-Hexadec-2-enoyl-CoA in the cytosol. Acyl-CoA dehydrogenase (hexadecanoyl-CoA) (EC 1.3.99.3), encoded by WP_023948754.1 or WP_023951749.1.
- Hexadecenoyl-CoA (n-C16:1CoA) ⇌ Trans-Hexadec-2-enoyl-CoA in the cytosol. 3-cis-2-trans-enoyl-CoA isomerase (EC 5.3.3.8), no gene assigned.
- (S)-3-Hydroxyhexadecanoyl-CoA ⇌ H2O + Trans-Hexadec-2-enoyl-CoA in the cytosol. 3-hydroxyacyl-CoA dehydratase (3-hydroxyhexadecanoyl-CoA) (EC 4.2.1.74), encoded by WP_023953084.1.
- FAD + Stearoyl-CoA (n-C18:0CoA) ⇌ FADH2 + Trans-Octadec-2-enoyl-CoA in the cytosol. Acyl-CoA dehydrogenase (octadecanoyl-CoA), encoded by WP_023948754.1 or WP_023951749.1.
- Acetoacetyl-CoA + H+ + NADH ⇌ (S)-3-Hydroxybutanoyl-CoA + NAD+ in the cytosol. 3-hydroxyacyl-CoA dehydrogenase (acetoacetyl-CoA) (EC 1.1.1.35), encoded by WP_023950637.1.
- 3-Oxohexanoyl-CoA + H+ + NADH ⇌ (S)-3-Hydroxyhexanoyl-CoA + NAD+ in the cytosol. 3-hydroxyacyl-CoA dehydrogenase (3-oxohexanoyl-CoA) (EC 1.1.1.35), encoded by WP_023950637.1.
- 3-Oxooctanoyl-CoA + H+ + NADH ⇌ (S)-3-Hydroxyoctanoyl-CoA + NAD+ in the cytosol. 3-hydroxyacyl-CoA dehydrogenase (3-oxooctanoyl-CoA) (EC 1.1.1.35), encoded by WP_023950637.1.
- 3-Oxodecanoyl-CoA + H+ + NADH ⇌ (S)-3-Hydroxydecanoyl-CoA + NAD+ in the cytosol. 3-hydroxyacyl-CoA dehydrogenase (3-oxodecanoyl-CoA) (EC 1.1.1.35), encoded by WP_023950637.1.
- 3-Oxododecanoyl-CoA + H+ + NADH ⇌ (S)-3-Hydroxydodecanoyl-CoA + NAD+ in the cytosol. 3-hydroxyacyl-CoA dehydrogenase (3-oxododecanoyl-CoA) (EC 1.1.1.35), encoded by WP_023950637.1.
- 3-Oxotetradecanoyl-CoA + H+ + NADH ⇌ (S)-3-Hydroxytetradecanoyl-CoA + NAD+ in the cytosol. 3-hydroxyacyl-CoA dehydrogenase (3-oxotetradecanoyl-CoA) (EC 1.1.1.35), encoded by WP_023950637.1.
- 3-Oxooctadecanoyl-CoA + H+ + NADH ⇌ (S)-3-Hydroxyoctadecanoyl-CoA + NAD+ in the cytosol. 3-hydroxyacyl-CoA dehydrogenase (3-oxooctadecanoyl-CoA), peroxisomal (EC 1.1.1.35), encoded by WP_023950637.1.
- Acetoacetyl-CoA + CoA → 2 Acetyl-CoA in the cytosol. 3-ketoacyl-CoA thiolase (EC 2.3.1.9), encoded by WP_023951644.1.
- Acetyl-CoA + Tetradecanoyl-CoA (n-C14:0CoA) ⇌ 3-Oxohexadecanoyl-CoA + CoA in the cytosol. Acetyl-CoA C-acyltransferase (tetradecanoyl-CoA) (r) (EC 2.3.1.9), no gene assigned.
- 3-Oxohexadecanoyl-CoA + H+ + NADH ⇌ (S)-3-Hydroxyhexadecanoyl-CoA + NAD+ in the cytosol. 3-hydroxyacyl-CoA dehydrogenase (3-oxohexadecanoyl-CoA) (EC 1.1.1.35), encoded by WP_023950637.1.
- Acetyl-CoA + ATP + Bicarbonate → ADP + H+ + Malonyl-CoA + Phosphate in the cytosol. Acetyl-CoA carboxylase (EC 6.4.1.2), no gene assigned.
- Acyl carrier protein + Malonyl-CoA ⇌ CoA + Malonyl-[acyl-carrier protein] in the cytosol. Malonyl-CoA-ACP transacylase (EC 2.3.1.86), encoded by WP_023949153.1 or (WP_023949153.1 and WP_023949157.1).
- Acetoacetyl-ACP + 14 H+ + 4 Malonyl-[acyl-carrier protein] + 10 NADPH → 4 Acyl carrier protein + 4 CO2 + Dodecanoyl-ACP (n-C12:0ACP) + 5 H2O + 10 NADP+ in the cytosol. Fatty acid biosynthesis (n-C12:0), encoded by WP_023949155.1 and WP_023949159.1 and WP_023949495.1 and WP_023950036.1.
- Acyl carrier protein + Acetyl-CoA ⇌ Acetyl-ACP + CoA in the cytosol. Acetyl-CoA ACP transacylase (EC 2.3.1.86), encoded by WP_023949151.1 or WP_023949159.1 or (WP_023949151.1 and WP_023949157.1).
- Acetyl-ACP + H+ + Malonyl-[acyl-carrier protein] → Acyl carrier protein + Acetoacetyl-ACP + CO2 in the cytosol. Beta-ketoacyl-ACP synthase (EC 2.3.1.86), encoded by WP_023949151.1 or WP_023949159.1.
- Acetoacetyl-ACP + 17 H+ + 5 Malonyl-[acyl-carrier protein] + 12 NADPH → 5 Acyl carrier protein + 5 CO2 + 6 H2O + Myristoyl-ACP (n-C14:0ACP) + 12 NADP+ in the cytosol. Fatty acid biosynthesis (n-C14:0), encoded by WP_023949155.1 and WP_023949159.1 and WP_023949495.1 and WP_023950036.1.
- Acetoacetyl-ACP + 20 H+ + 6 Malonyl-[acyl-carrier protein] + 14 NADPH → 6 Acyl carrier protein + 6 CO2 + 7 H2O + 14 NADP+ + Palmitoyl-ACP (n-C16:0ACP) in the cytosol. Fatty acid biosynthesis (n-C16:0), encoded by WP_023949155.1 and WP_023949159.1 and WP_023949495.1 and WP_023950036.1.
- Dodecanoyl-ACP (n-C12:0ACP) + 2 H+ + Malonyl-[acyl-carrier protein] + NADPH → (R)-3-Hydroxytetradecanoyl-[acyl-carrier protein] + Acyl carrier protein + CO2 + NADP+ in the cytosol. 3-hydroxy-myristoyl-ACP synthesis, encoded by WP_023949155.1 and WP_023949159.1.
- Acetyl-CoA + H+ + Malonyl-[acyl-carrier protein] → Acetoacetyl-ACP + CO2 + CoA in the cytosol. Beta-ketoacyl-ACP synthase (2) (EC 2.3.1.180), encoded by WP_023949151.1 or WP_023949159.1.
- H+ + Malonyl-[acyl-carrier protein] → Acetyl-ACP + CO2 in the cytosol. Malonyl-ACP decarboxylase (EC 4.1.1.87), encoded by WP_023949151.1 or WP_023949159.1.
- H2O + 0.02 CDPdiacylglycerol (E coli) → CMP + 2 H+ + 0.02 Phosphatidate (E.coli) in the cytosol. CDP-Diacylglycerol pyrophostatase (Ecoli), no gene assigned.
- CTP + H+ + 0.02 Phosphatidate (E.coli) ⇌ Diphosphate + 0.02 CDPdiacylglycerol (E coli) in the cytosol. CDP-Diacylglycerol synthetase (Ecoli), encoded by WP_081710645.1.

Genes: WP_023948754.1, WP_023951749.1, WP_023952457.1, WP_023949151.1, WP_023949159.1, WP_023949157.1, WP_023949155.1, WP_023949495.1, WP_023950036.1, WP_081710645.1, WP_023953084.1, WP_023950637.1, WP_023951644.1, WP_023949153.1